A KEGG organism pathway
Organism: Emiliania huxleyi (Eukaryotes > Protists > other Eukaryota > Haptophyta)
The steps and any description are KEGG's general ones. This genome's genes are matched to them by orthology.

Reactions
- 1D-myo-Inositol 3-phosphate => myo-Inositol. 1D-myo-Inositol 3-phosphate + H2O <=> myo-Inositol + Orthophosphate (R01187, EC 3.1.3.25). Catalysed by myo-inositol-1(or 4)-monophosphatase: EMIHUDRAFT_310251, EMIHUDRAFT_452181, EMIHUDRAFT_454461, EMIHUDRAFT_77518; inositol-phosphate phosphatase / L-galactose 1-phosphate phosphatase: EMIHUDRAFT_66633, EMIHUDRAFT_73492.
- myo-Inositol + CDP-diacylglycerol => 1-Phosphatidyl-D-myo-inositol. CDP-diacylglycerol + myo-Inositol <=> CMP + 1-Phosphatidyl-D-myo-inositol (R01802, EC 2.7.8.11). Catalysed by CDP-diacylglycerol--inositol 3-phosphatidyltransferase: EMIHUDRAFT_450370.
- 1-Phosphatidyl-D-myo-inositol => 1,2-Diacyl-sn-glycerol + Inositol 1-phosphate. 1-Phosphatidyl-D-myo-inositol + H2O <=> Inositol 1-phosphate + 1,2-Diacyl-sn-glycerol (R03332, EC 3.1.4.11). Catalysed by phosphatidylinositol phospholipase C, delta: EMIHUDRAFT_100814, EMIHUDRAFT_107969, EMIHUDRAFT_113919, EMIHUDRAFT_116213, EMIHUDRAFT_99535; phosphatidylinositol phospholipase C, beta: EMIHUDRAFT_121888; phosphatidylinositol phospholipase C, epsilon: EMIHUDRAFT_462595.
- Inositol 1-phosphate => myo-Inositol. Inositol 1-phosphate + H2O <=> myo-Inositol + Orthophosphate (R01185, EC 3.1.3.25). Catalysed by myo-inositol-1(or 4)-monophosphatase: EMIHUDRAFT_310251, EMIHUDRAFT_452181, EMIHUDRAFT_454461, EMIHUDRAFT_77518; inositol-phosphate phosphatase / L-galactose 1-phosphate phosphatase: EMIHUDRAFT_66633, EMIHUDRAFT_73492.
- 1,2-Diacyl-sn-glycerol => Phosphatidate. ATP + 1,2-Diacyl-sn-glycerol <=> ADP + Phosphatidate (R02240, EC 2.7.1.107). Catalysed by diacylglycerol kinase (ATP): EMIHUDRAFT_107703, EMIHUDRAFT_108647.
- Phosphatidate => CDP-diacylglycerol. CTP + Phosphatidate <=> Diphosphate + CDP-diacylglycerol (R01799, EC 2.7.7.41). Catalysed by phosphatidate cytidylyltransferase: EMIHUDRAFT_463851, EMIHUDRAFT_471353.
- 1-Phosphatidyl-D-myo-inositol => 1-Phosphatidyl-1D-myo-inositol 4-phosphate. ATP + 1-Phosphatidyl-D-myo-inositol <=> ADP + 1-Phosphatidyl-1D-myo-inositol 4-phosphate (R03361, EC 2.7.1.67). Catalysed by phosphatidylinositol 4-kinase B: EMIHUDRAFT_440861, PI4K1 (EMIHUDRAFT_445878), EMIHUDRAFT_62719, EMIHUDRAFT_69673, EMIHUDRAFT_70453, EMIHUDRAFT_73970.
- 1-Phosphatidyl-1D-myo-inositol 4-phosphate => 1-Phosphatidyl-D-myo-inositol 4,5-bisphosphate. ATP + 1-Phosphatidyl-1D-myo-inositol 4-phosphate <=> ADP + 1-Phosphatidyl-D-myo-inositol 4,5-bisphosphate (R03469, EC 2.7.1.68). Catalysed by 1-phosphatidylinositol-4-phosphate 5-kinase: EMIHUDRAFT_209431, EMIHUDRAFT_235123, EMIHUDRAFT_249031, PI5K1 (EMIHUDRAFT_417169), EMIHUDRAFT_436198, EMIHUDRAFT_455689, EMIHUDRAFT_467431.
- 1-Phosphatidyl-D-myo-inositol 4,5-bisphosphate => D-myo-Inositol 1,4,5-trisphosphate + 1,2-Diacyl-sn-glycerol. 1-Phosphatidyl-D-myo-inositol 4,5-bisphosphate + H2O <=> D-myo-Inositol 1,4,5-trisphosphate + 1,2-Diacyl-sn-glycerol (R03435, EC 3.1.4.11). Catalysed by phosphatidylinositol phospholipase C, delta: EMIHUDRAFT_100814, EMIHUDRAFT_107969, EMIHUDRAFT_113919, EMIHUDRAFT_116213, EMIHUDRAFT_99535; phosphatidylinositol phospholipase C, beta: EMIHUDRAFT_121888; phosphatidylinositol phospholipase C, epsilon: EMIHUDRAFT_462595.
- D-myo-Inositol 1,4,5-trisphosphate => 1D-myo-Inositol 1,4-bisphosphate. D-myo-Inositol 1,4,5-trisphosphate + H2O <=> 1D-myo-Inositol 1,4-bisphosphate + Orthophosphate (R03394, EC 3.1.3.56). Catalysed by inositol polyphosphate 5-phosphatase INPP5A: EMIHUDRAFT_443392.
- myo-Inositol 4-phosphate => myo-Inositol. myo-Inositol 4-phosphate + H2O <=> myo-Inositol + Orthophosphate (R01186, EC 3.1.3.25). Catalysed by myo-inositol-1(or 4)-monophosphatase: EMIHUDRAFT_310251, EMIHUDRAFT_452181, EMIHUDRAFT_454461, EMIHUDRAFT_77518; inositol-phosphate phosphatase / L-galactose 1-phosphate phosphatase: EMIHUDRAFT_66633, EMIHUDRAFT_73492.
- D-myo-Inositol 1,4,5-trisphosphate => 1D-myo-Inositol 1,3,4,5-tetrakisphosphate. ATP + D-myo-Inositol 1,4,5-trisphosphate <=> ADP + 1D-myo-Inositol 1,3,4,5-tetrakisphosphate (R03433, EC 2.7.1.127). Catalysed by 1D-myo-inositol-triphosphate 3-kinase: EMIHUDRAFT_101236, EMIHUDRAFT_433055, EMIHUDRAFT_434115.
- 1D-myo-Inositol 1,3,4,5-tetrakisphosphate => 1D-myo-Inositol 1,3,4-trisphosphate. 1D-myo-Inositol 1,3,4,5-tetrakisphosphate + H2O <=> 1D-myo-Inositol 1,3,4-trisphosphate + Orthophosphate (R03430, EC 3.1.3.56). Catalysed by inositol polyphosphate 5-phosphatase INPP5A: EMIHUDRAFT_443392.
- Phytic acid => 1-Diphosinositol pentakisphosphate. ATP + Phytic acid <=> ADP + 1-Diphosinositol pentakisphosphate (R05799, EC 2.7.4.24). Catalysed by inositol-hexakisphosphate/diphosphoinositol-pentakisphosphate 1-kinase: EMIHUDRAFT_427613, EMIHUDRAFT_429138, EMIHUDRAFT_447945, EMIHUDRAFT_471176, EMIHUDRAFT_68296.
- 5-PP-InsP5 => 1D-myo-Inositol 1,5-bis(diphosphate) 2,3,4,6-tetrakisphosphate. ATP + 5-PP-InsP5 <=> ADP + 1D-myo-Inositol 1,5-bis(diphosphate) 2,3,4,6-tetrakisphosphate (R08964, EC 2.7.4.24). Catalysed by inositol-hexakisphosphate/diphosphoinositol-pentakisphosphate 1-kinase: EMIHUDRAFT_427613, EMIHUDRAFT_429138, EMIHUDRAFT_447945, EMIHUDRAFT_471176, EMIHUDRAFT_68296.
- 1-Phosphatidyl-D-myo-inositol 4,5-bisphosphate => 1-Phosphatidyl-1D-myo-inositol 4-phosphate. 1-Phosphatidyl-D-myo-inositol 4,5-bisphosphate + H2O <=> 1-Phosphatidyl-1D-myo-inositol 4-phosphate + Orthophosphate (R04404, EC 3.1.3.36). Catalysed by inositol polyphosphate 5-phosphatase INPP5B/F: EMIHUDRAFT_248361; inositol polyphosphate 5-phosphatase INPP5E: EMIHUDRAFT_237248; synaptojanin: EMIHUDRAFT_227496, EMIHUDRAFT_465507.
- 1-Phosphatidyl-1D-myo-inositol 3-phosphate => 1-Phosphatidyl-D-myo-inositol. 1-Phosphatidyl-1D-myo-inositol 3-phosphate + H2O <=> 1-Phosphatidyl-D-myo-inositol + Orthophosphate (R03363, EC 3.1.3.67). Catalysed by phosphatidylinositol-3,4,5-trisphosphate 3-phosphatase and dual-specificity protein phosphatase PTEN: EMIHUDRAFT_195717, EMIHUDRAFT_437207.
- 1-Phosphatidyl-D-myo-inositol => 1-Phosphatidyl-1D-myo-inositol 3-phosphate. ATP + 1-Phosphatidyl-D-myo-inositol <=> ADP + 1-Phosphatidyl-1D-myo-inositol 3-phosphate (R03362, EC 2.7.1.137). Catalysed by phosphatidylinositol 3-kinase: VPS34-2 (EMIHUDRAFT_631972).
- 1-Phosphatidyl-1D-myo-inositol 3,5-bisphosphate => 1-Phosphatidyl-1D-myo-inositol 5-phosphate. 1-Phosphatidyl-1D-myo-inositol 3,5-bisphosphate + H2O <=> 1-Phosphatidyl-1D-myo-inositol 5-phosphate + Orthophosphate (R10928, EC 3.1.3.95). Catalysed by myotubularin-related protein 1/2: EMIHUDRAFT_41894.
- 1-Phosphatidyl-D-myo-inositol 4,5-bisphosphate => Phosphatidylinositol-3,4,5-trisphosphate. ATP + 1-Phosphatidyl-D-myo-inositol 4,5-bisphosphate <=> ADP + Phosphatidylinositol-3,4,5-trisphosphate (R04545, EC 2.7.1.153). Catalysed by phosphatidylinositol-4,5-bisphosphate 3-kinase catalytic subunit alpha/beta/delta: PI3K1 (EMIHUDRAFT_632222).
- Phosphatidylinositol-3,4,5-trisphosphate => 1-Phosphatidyl-D-myo-inositol 4,5-bisphosphate. Phosphatidylinositol-3,4,5-trisphosphate + H2O <=> 1-Phosphatidyl-D-myo-inositol 4,5-bisphosphate + Orthophosphate (R04513, EC 3.1.3.67). Catalysed by phosphatidylinositol-3,4,5-trisphosphate 3-phosphatase and dual-specificity protein phosphatase PTEN: EMIHUDRAFT_195717, EMIHUDRAFT_437207.
- Phosphatidylinositol-3,4,5-trisphosphate => 1-Phosphatidyl-1D-myo-inositol 3,4-bisphosphate. Phosphatidylinositol-3,4,5-trisphosphate + H2O <=> 1-Phosphatidyl-1D-myo-inositol 3,4-bisphosphate + Orthophosphate (R09827, EC 3.1.3.36). Catalysed by inositol polyphosphate 5-phosphatase INPP5B/F: EMIHUDRAFT_248361; inositol polyphosphate 5-phosphatase INPP5E: EMIHUDRAFT_237248; synaptojanin: EMIHUDRAFT_227496, EMIHUDRAFT_465507.
- 1-Phosphatidyl-1D-myo-inositol 4-phosphate => 1,2-Diacyl-sn-glycerol + 1D-myo-Inositol 1,4-bisphosphate. 1-Phosphatidyl-1D-myo-inositol 4-phosphate + H2O <=> 1D-myo-Inositol 1,4-bisphosphate + 1,2-Diacyl-sn-glycerol (R10952, EC 3.1.4.11). Catalysed by phosphatidylinositol phospholipase C, delta: EMIHUDRAFT_100814, EMIHUDRAFT_107969, EMIHUDRAFT_113919, EMIHUDRAFT_116213, EMIHUDRAFT_99535; phosphatidylinositol phospholipase C, beta: EMIHUDRAFT_121888; phosphatidylinositol phospholipase C, epsilon: EMIHUDRAFT_462595.

Other genes on the map
- IPR1 (EMIHUDRAFT_209909): inositol-1,4,5-triphosphate receptor [K04960]
- EMIHUDRAFT_199720: hypothetical protein [K02183]
- CAM4 (EMIHUDRAFT_213251): calmodulin-like protein [K02183]
- EMIHUDRAFT_244615: hypothetical protein [K02183]
- EMIHUDRAFT_256964: hypothetical protein [K02183]
- CAM2 (EMIHUDRAFT_361216): calmodulin [K02183]
- EMIHUDRAFT_373343: hypothetical protein [K02183]
- CAM1 (EMIHUDRAFT_442625): calmodulin [K02183]
- EMIHUDRAFT_443126: hypothetical protein [K02183]
- EMIHUDRAFT_46428: hypothetical protein [K02183]
- EMIHUDRAFT_47445: hypothetical protein [K02183]
- EMIHUDRAFT_48027: hypothetical protein [K02183]
- EMIHUDRAFT_48130: hypothetical protein [K02183]
- EMIHUDRAFT_58485: hypothetical protein [K02183]
- EMIHUDRAFT_60777: hypothetical protein [K02183]
- EMIHUDRAFT_61107: hypothetical protein [K02183]
- EMIHUDRAFT_66482: hypothetical protein [K02183]
- EMIHUDRAFT_70822: hypothetical protein [K02183]
- CAM3 (EMIHUDRAFT_71680): calmodulin [K02183]
- EMIHUDRAFT_98882: hypothetical protein [K02183]

Name of this pathway: Phosphatidylinositol signaling system - Emiliania huxleyi
KEGG pathway ehx04070
Class: Environmental Information Processing > Signal transduction
